# Lipoic acid metabolism - Draconibacterium orientale
KEGG pathway dori00785
Organism: Draconibacterium orientale (Prokaryotes > Bacteria > Bacteroidota > Draconibacterium)
The steps and any description are KEGG's general ones. This genome's genes are matched to them by orthology.
Class: Metabolism > Metabolism of cofactors and vitamins

[Lipoic acid biosynthesis, plants and bacteria, octanoyl-ACP => dihydrolipoyl-E2/H (module M00881, complete in this genome)]
1. Octanoyl-[acp] => [Lipoyl-carrier protein E2]-N6-octanoyl-L-lysine. Octanoyl-[acp] + Lipoyl-carrier protein E2 <=> [Lipoyl-carrier protein E2]-N6-octanoyl-L-lysine + Acyl-carrier protein (R12427, EC 2.3.1.181). Catalysed by lipoyl(octanoyl) transferase: FH5T_10325.
2. [Lipoyl-carrier protein E2]-N6-octanoyl-L-lysine => Enzyme N6-(dihydrolipoyl)lysine. [Lipoyl-carrier protein E2]-N6-octanoyl-L-lysine + [Fe-S] cluster scaffold protein carrying a [4Fe-4S]2+ cluster + 2 S-Adenosyl-L-methionine + 2 Reduced [2Fe-2S] ferredoxin + 8 H+ <=> Enzyme N6-(dihydrolipoyl)lysine + [Fe-S] cluster scaffold protein + 2 Hydrogen sulfide + 4 Fe2+ + 2 L-Methionine + 2 5'-Deoxyadenosine + 2 Oxidized [2Fe-2S] ferredoxin (R12423, EC 2.8.1.8). Catalysed by lipoyl synthase: FH5T_10330.
3. From the substrate of step 1: Octanoyl-[acp] => [Glycine cleavage system H]-N6-octanoyl-L-lysine. Octanoyl-[acp] + Glycine cleavage system H <=> [Glycine cleavage system H]-N6-octanoyl-L-lysine + Acyl-carrier protein (R12428, EC 2.3.1.181). Catalysed by lipoyl(octanoyl) transferase: FH5T_10325.
4. [Glycine cleavage system H]-N6-octanoyl-L-lysine => Dihydrolipoylprotein. [Glycine cleavage system H]-N6-octanoyl-L-lysine + [Fe-S] cluster scaffold protein carrying a [4Fe-4S]2+ cluster + 2 S-Adenosyl-L-methionine + 2 Reduced [2Fe-2S] ferredoxin + 8 H+ <=> Dihydrolipoylprotein + [Fe-S] cluster scaffold protein + 2 Hydrogen sulfide + 4 Fe2+ + 2 L-Methionine + 2 5'-Deoxyadenosine + 2 Oxidized [2Fe-2S] ferredoxin (R12424, EC 2.8.1.8). Catalysed by lipoyl synthase: FH5T_10330.

[Glycine cleavage system (module M00621, complete in this genome)]
1. Glycine + Lipoylprotein <=> [Protein]-S8-aminomethyldihydrolipoyllysine + CO2 (R03425, EC 1.4.4.2). Catalysed by glycine cleavage system P protein (glycine dehydrogenase): FH5T_12385.
2. [Protein]-S8-aminomethyldihydrolipoyllysine + Tetrahydrofolate <=> Dihydrolipoylprotein + 5,10-Methylenetetrahydrofolate + Ammonia (R04125, EC 2.1.2.10). Catalysed by glycine cleavage system T protein (aminomethyltransferase): FH5T_12215.
3. Dihydrolipoylprotein <=> Lipoylprotein. Dihydrolipoylprotein + NAD+ <=> Lipoylprotein + NADH + H+ (R03815, EC 1.8.1.4). Catalysed by dihydrolipoyl dehydrogenase: FH5T_01005, FH5T_12570.
4. From the substrate of step 2: Glycine + Tetrahydrofolate => Ammonia + 5,10-Methylenetetrahydrofolate. Glycine + Tetrahydrofolate + NAD+ <=> 5,10-Methylenetetrahydrofolate + Ammonia + CO2 + NADH + H+ (R01221, EC 1.4.1.27). Catalysed by glycine cleavage system P protein (glycine dehydrogenase): FH5T_12385; dihydrolipoyl dehydrogenase: FH5T_01005, FH5T_12570; glycine cleavage system T protein (aminomethyltransferase): FH5T_12215; glycine cleavage system H protein: FH5T_01620.

[Further reactions]
* [Dihydrolipoyllysine-residue acetyltransferase] S-acetyldihydrolipoyllysine => Acetyl-CoA + Enzyme N6-(dihydrolipoyl)lysine. Acetyl-CoA + Enzyme N6-(dihydrolipoyl)lysine <=> CoA + [Dihydrolipoyllysine-residue acetyltransferase] S-acetyldihydrolipoyllysine (R02569, EC 2.3.1.12). Catalysed by pyruvate dehydrogenase E2 component (dihydrolipoyllysine-residue acetyltransferase): FH5T_01010.
* Enzyme N6-(dihydrolipoyl)lysine <=> Enzyme N6-(lipoyl)lysine. Enzyme N6-(dihydrolipoyl)lysine + NAD+ <=> Enzyme N6-(lipoyl)lysine + NADH + H+ (R07618, EC 1.8.1.4). Catalysed by dihydrolipoyl dehydrogenase: FH5T_01005, FH5T_12570.
* 2-Oxoglutarate + Thiamin diphosphate => 3-Carboxy-1-hydroxypropyl-ThPP. 2-Oxoglutarate + Thiamin diphosphate <=> 3-Carboxy-1-hydroxypropyl-ThPP + CO2 (R00621, EC 1.2.4.2). Catalysed by 2-oxoglutarate dehydrogenase E1 component: FH5T_00055.
* 3-Carboxy-1-hydroxypropyl-ThPP + Enzyme N6-(lipoyl)lysine <=> [Dihydrolipoyllysine-residue succinyltransferase] S-succinyldihydrolipoyllysine + Thiamin diphosphate (R03316, EC 1.2.4.2). Catalysed by 2-oxoglutarate dehydrogenase E1 component: FH5T_00055.
* Links Thiamin diphosphate + 3-Methyl-2-oxobutanoic acid and 2-Methyl-1-hydroxypropyl-ThPP. 3-Methyl-2-oxobutanoic acid + Thiamin diphosphate <=> 2-Methyl-1-hydroxypropyl-ThPP + CO2 (R07599, EC 1.2.4.4). Catalysed by 2-oxoisovalerate dehydrogenase E1 component: FH5T_01000, FH5T_18935.
* Links 2-Methyl-1-hydroxypropyl-ThPP + Enzyme N6-(lipoyl)lysine and Thiamin diphosphate + [Dihydrolipoyllysine-residue (2-methylpropanoyl)transferase] S-(2-methylpropanoyl)dihydrolipoyllysine. 2-Methyl-1-hydroxypropyl-ThPP + Enzyme N6-(lipoyl)lysine <=> [Dihydrolipoyllysine-residue (2-methylpropanoyl)transferase] S-(2-methylpropanoyl)dihydrolipoyllysine + Thiamin diphosphate (R07600, EC 1.2.4.4). Catalysed by 2-oxoisovalerate dehydrogenase E1 component: FH5T_01000, FH5T_18935.
* Links Thiamin diphosphate + 4-Methyl-2-oxopentanoate and 3-Methyl-1-hydroxybutyl-ThPP. 4-Methyl-2-oxopentanoate + Thiamin diphosphate <=> 3-Methyl-1-hydroxybutyl-ThPP + CO2 (R07601, EC 1.2.4.4). Catalysed by 2-oxoisovalerate dehydrogenase E1 component: FH5T_01000, FH5T_18935.
* Links 3-Methyl-1-hydroxybutyl-ThPP + Enzyme N6-(lipoyl)lysine and Thiamin diphosphate + [Dihydrolipoyllysine-residue (2-methylpropanoyl)transferase] S-(3-methylbutanoyl)dihydrolipoyllysine. 3-Methyl-1-hydroxybutyl-ThPP + Enzyme N6-(lipoyl)lysine <=> [Dihydrolipoyllysine-residue (2-methylpropanoyl)transferase] S-(3-methylbutanoyl)dihydrolipoyllysine + Thiamin diphosphate (R07602, EC 1.2.4.4). Catalysed by 2-oxoisovalerate dehydrogenase E1 component: FH5T_01000, FH5T_18935.
* Links Thiamin diphosphate + (S)-3-Methyl-2-oxopentanoic acid and 2-Methyl-1-hydroxybutyl-ThPP. (S)-3-Methyl-2-oxopentanoic acid + Thiamin diphosphate <=> 2-Methyl-1-hydroxybutyl-ThPP + CO2 (R07603, EC 1.2.4.4). Catalysed by 2-oxoisovalerate dehydrogenase E1 component: FH5T_01000, FH5T_18935.
* Links 2-Methyl-1-hydroxybutyl-ThPP + Enzyme N6-(lipoyl)lysine and Thiamin diphosphate + [Dihydrolipoyllysine-residue (2-methylpropanoyl)transferase] S-(2-methylbutanoyl)dihydrolipoyllysine. 2-Methyl-1-hydroxybutyl-ThPP + Enzyme N6-(lipoyl)lysine <=> [Dihydrolipoyllysine-residue (2-methylpropanoyl)transferase] S-(2-methylbutanoyl)dihydrolipoyllysine + Thiamin diphosphate (R07604, EC 1.2.4.4). Catalysed by 2-oxoisovalerate dehydrogenase E1 component: FH5T_01000, FH5T_18935.
* [Dihydrolipoyllysine-residue succinyltransferase] S-glutaryldihydrolipoyllysine => Enzyme N6-(dihydrolipoyl)lysine + Glutaryl-CoA. Glutaryl-CoA + Enzyme N6-(dihydrolipoyl)lysine <=> CoA + [Dihydrolipoyllysine-residue succinyltransferase] S-glutaryldihydrolipoyllysine (R02571, EC 2.3.1.61). Catalysed by 2-oxoglutarate dehydrogenase E2 component (dihydrolipoamide succinyltransferase): FH5T_18930.
* [Dihydrolipoyllysine-residue succinyltransferase] S-succinyldihydrolipoyllysine => Succinyl-CoA + Enzyme N6-(dihydrolipoyl)lysine. Succinyl-CoA + Enzyme N6-(dihydrolipoyl)lysine <=> CoA + [Dihydrolipoyllysine-residue succinyltransferase] S-succinyldihydrolipoyllysine (R02570, EC 2.3.1.61). Catalysed by 2-oxoglutarate dehydrogenase E2 component (dihydrolipoamide succinyltransferase): FH5T_18930.
* (R)-Lipoate => Lipoyl-AMP. ATP + (R)-Lipoate <=> Diphosphate + Lipoyl-AMP (R07770, EC 6.3.1.20). Catalysed by lipoate---protein ligase: FH5T_10280.
* Octanoic acid => [Lipoyl-carrier protein E2]-N6-octanoyl-L-lysine. ATP + Octanoic acid + Lipoyl-carrier protein E2 <=> [Lipoyl-carrier protein E2]-N6-octanoyl-L-lysine + AMP + Diphosphate (R12429, EC 6.3.1.20). Catalysed by lipoate---protein ligase: FH5T_10280.
* (R)-Lipoate => Lipoylprotein. ATP + (R)-Lipoate + Glycine cleavage system H <=> Lipoylprotein + AMP + Diphosphate (R12433, EC 6.3.1.20). Catalysed by lipoate---protein ligase: FH5T_10280.
* Dihydrolipoate => Dihydrolipoyl-AMP. ATP + Dihydrolipoate <=> Dihydrolipoyl-AMP + Diphosphate (R12434). Catalysed by lipoate---protein ligase: FH5T_10280.
* (R)-Lipoate => Enzyme N6-(lipoyl)lysine. ATP + (R)-Lipoate + Lipoyl-carrier protein E2 <=> Enzyme N6-(lipoyl)lysine + AMP + Diphosphate (R12449, EC 6.3.1.20). Catalysed by lipoate---protein ligase: FH5T_10280.

[Modules complete in this genome]
* Glycine cleavage system (M00621)
* Pyruvate oxidation, pyruvate => acetyl-CoA (M00307)
* Lipoic acid biosynthesis, plants and bacteria, octanoyl-ACP => dihydrolipoyl-E2/H (M00881)
